# Nucleotide excision repair - Salicibibacter cibi
KEGG pathway scib03420
Organism: Salicibibacter cibi (Prokaryotes > Bacteria > Bacilli > Salicibibacter)
Genes are placed on KEGG's reference pathway by orthology. The organism may not use every step.
Class: Genetic Information Processing > Replication and repair

Nucleotide excision repair (NER) is a mechanism to recognize and repair bulky DNA damage caused by compounds, environmental carcinogens, and exposure to UV-light. In humans hereditary defects in the NER pathway are linked to at least three diseases: xeroderma pigmentosum (XP), Cockayne syndrome (CS), and trichothiodystrophy (TTD). The repair of damaged DNA involves at least 30 polypeptides within two different sub-pathways of NER known as transcription-coupled repair (TCR-NER) and global genome repair (GGR-NER). TCR refers to the expedited repair of lesions located in the actively transcribed strand of genes by RNA polymerase II (RNAP II). In GGR-NER the first step of damage recognition involves XPC-hHR23B complex together with XPE complex (in prokaryotes, uvrAB complex). The following steps of GGR-NER and TCR-NER are similar.

Genes:
* mfd (HUG20_00415): transcription-repair coupling factor [K03723; EC 5.6.2.4]
* uvrA (HUG20_17655): excinuclease ABC subunit UvrA [K03701]
* uvrB (HUG20_17660): excinuclease ABC subunit UvrB [K03702]
* uvrC (HUG20_14505): excinuclease ABC subunit UvrC [K03703]
* HUG20_03010: UvrD-helicase domain-containing protein [K03657; EC 5.6.2.4]
* pcrA (HUG20_05140): DNA helicase PcrA [K03657; EC 5.6.2.4]
* polA (HUG20_14990): DNA polymerase I [K02335; EC 2.7.7.7]
* ligA (HUG20_05145): NAD-dependent DNA ligase LigA [K01972; EC 6.5.1.2]
